Organism: Mus musculus (translated from human by orthology)
Evidence: text mining, prediction, high-throughput screens or automatic expansion of pathway diagrams; not curated as such by hand

Text-mined or predicted regulation:
- Transcription factors without a cited paper, each regulates transcription of [this gene product]: Atf3, Cebpb, Fosl2, Jund, Nr3c1, Rad21, Tcf12 [ENCODE-proximal]; Cebpa, E2f4, Esr1, Ets1, Fos, Hnf4a [PAZAR, DoRothEA confidence D]; Ctcf [ENCODE-proximal, PAZAR, DoRothEA confidence D]

Target: Mdp1
Identifier: Q9D967
Protein name: Magnesium-dependent phosphatase 1